EMBL GEMs Kordia algicida OT 1: Folate Metabolism
Organism: Kordia algicida OT 1
8 reactions and 6 genes.
The model file names no subsystems; reactions are grouped by the subsystem or pathway that their identifiers have in BiGG, VMH, KEGG or MetaCyc, so a group may be only a fragment of its pathway.

1. Dihydrofolate reductase
   7,8-Dihydrofolate + NADP+ <-> NADPH + Folate  (cytosol)
   Genes: WP_007095150.1

2. Formate-tetrahydrofolate ligase, EC 6.3.4.3
   ATP + Formate + 5,6,7,8-Tetrahydrofolate -> 10-Formyltetrahydrofolate + ADP + Phosphate  (cytosol)
   Genes: WP_007094922.1

3. Methenyltetrahydrofolate cyclohydrolase, EC 3.5.4.9
   H2O + 5,10-Methenyltetrahydrofolate <-> 10-Formyltetrahydrofolate + H+  (cytosol)
   Genes: WP_007094922.1 or WP_007095989.1

4. Glycolaldehyde dehydrogenase, EC 1.2.1.21
   Glycolaldehyde + H2O + NAD+ -> Glycolate + 2 H+ + NADH  (cytosol)
   Genes: WP_007094006.1

5. Methylenetetrahydrofolate dehydrogenase (NADP), EC 1.5.1.5
   5,10-Methylenetetrahydrofolate + NADP+ <-> 5,10-Methenyltetrahydrofolate + NADPH  (cytosol)
   Genes: WP_007094922.1

6. Tetrahydrofolate aminomethyltransferase, EC 2.1.2.10
   H2O + 5,10-Methenyltetrahydrofolate -> 5-Formyltetrahydrofolate + H+  (cytosol)
   Genes: WP_007093567.1

7. Aminomethyltransferase, EC 2.1.2.10
   5-Formyltetrahydrofolate + H+ -> H2O + 5,10-Methenyltetrahydrofolate  (cytosol)
   Genes: WP_007095695.1

8. 5,10-methylenetetrahydrofolate reductase (NADH), EC 1.5.1.20
   H+ + 5,10-Methylenetetrahydrofolate + NADH -> 5-Methyltetrahydrofolate + NAD+  (cytosol)

Genes: WP_007095150.1, WP_007095695.1, WP_007094922.1, WP_007094006.1, WP_007095989.1, WP_007093567.1